Cell cycle organisation > organelle division
Miscanthus sinensis, MapMan bin assignment (PLAZA 5.0)

Identifier: 13.6
Parent bin: Cell cycle organisation
Child terms with annotated genes: Cell cycle organisation > organelle division > plastid division (39); Cell cycle organisation > organelle division > mitochondrion and peroxisome division (20)

Cell cycle organisation > organelle division > plastid division (39):
Misin17G128800 Misin11G272800 Misin15G113000 Misin12G279500 Misin14G058500 Misin15G057400 Misin07G113300 MisinT202000 Misin05G160900 MisinT168600 Misin12G263700 Misin08G016100 Misin14G097700 MisinT273000 Misin05G025800 Misin04G037000 Misin03G254800 Misin16G150500 Misin06G016900 Misin03G050000 Misin05G016300 Misin11G259100 Misin11G251900 Misin02G278200 Misin19G009300
Misin12G274000 Misin03G023600 Misin04G274600 Misin16G129100 Misin11G183700 Misin01G288600 Misin04G060000 Misin08G112900 MisinT155000 MisinT518500 MisinT047600 Misin12G192900 Misin06G006100 Misin04G406100

Cell cycle organisation > organelle division > mitochondrion and peroxisome division (20):
Misin01G346100, Misin01G376900, Misin01G512200, Misin02G084300, Misin02G352200, Misin02G372800, Misin02G489700, Misin05G373500, Misin06G380300, Misin07G349700, Misin08G155100, Misin11G042400, Misin11G066100, Misin11G154200, Misin12G072000, Misin12G159300, Misin16G115900, Misin17G124900, Misin18G010000, Misin19G016400
